Organism: Amazonocrinis nigriterrae CENA67. Proteins placed by automatic annotation (unreviewed entries).

Sub-pathway: prephenate from chorismate
Step 1 of 1: chorismate mutase (EC 5.4.99.5). Genes: aroH (I8748_05100, A0A8J7HQC3), aroH (I8748_20735, A0A8J7HYG6)
  chorismate = prephenate [RHEA:13897]

Pathway: prephenate biosynthesis (metabolic intermediate biosynthesis) in Amazonocrinis nigriterrae CENA67.
